Sucrose metabolism in Musa balbisiana

Class: Glycan biosynthesis. Proteins placed by automatic annotation (unreviewed entries).

Other members. Genes: C4D60_Mb01t05700 (A0A4S8JKE5)
